Pathway: Cysteine and methionine metabolism - Lichenostomus cassidix (helmeted honeyeater)
KEGG pathway lcai00270
Organism: Lichenostomus cassidix (helmeted honeyeater)
Projected from a reference pathway through KEGG orthologs, so not all of it need apply to this organism.
Only part of this genome's gene assignments is listed here.
Class: Metabolism > Amino acid metabolism

Methionine degradation (module M00035, partly present):
1) L-Methionine => S-Adenosyl-L-methionine. Orthophosphate + Diphosphate + S-Adenosyl-L-methionine <=> ATP + L-Methionine + H2O (R00177, EC 2.5.1.6). Catalysed by S-adenosylmethionine synthetase: LOC146424630 (146424630), MAT2A (146428129), MAT2B (146431135), MAT1A (146435495).
2) S-Adenosyl-L-methionine => S-Adenosyl-L-homocysteine. Reaction R04858.
3) S-Adenosyl-L-homocysteine => L-Homocysteine. Reaction R00192.
4) L-Serine + L-Homocysteine => L-Cystathionine. L-Serine + L-Homocysteine <=> L-Cystathionine + H2O (R01290, EC 4.2.1.22). Catalysed by cystathionine beta-synthase: LOC146444109 (146444109), LOC146444110 (146444110).

Further reactions:
  L-Cystathionine => L-Homocysteine. L-Cystathionine + H2O <=> L-Homocysteine + Ammonia + Pyruvate (R01286, EC 4.4.1.13). Catalysed by kynurenine---oxoglutarate transaminase / cysteine-S-conjugate beta-lyase / glutamine---phenylpyruvate transaminase: KYAT1 (146429918), KYAT3 (146433900).
  L-Homocysteine => L-Methionine. Betaine + L-Homocysteine <=> N,N-Dimethylglycine + L-Methionine (R02821, EC 2.1.1.5). Catalysed by betaine-homocysteine S-methyltransferase: LOC146424912 (146424912).
  L-Cysteine <=> Pyruvate. L-Cysteine + H2O <=> Hydrogen sulfide + Pyruvate + Ammonia (R00782, EC 4.4.1.13). Catalysed by kynurenine---oxoglutarate transaminase / cysteine-S-conjugate beta-lyase / glutamine---phenylpyruvate transaminase: KYAT1, KYAT3.
  L-Cystine => Thiocysteine. L-Cystine + H2O <=> Pyruvate + Ammonia + Thiocysteine (R02408, EC 4.4.1.13). Catalysed by kynurenine---oxoglutarate transaminase / cysteine-S-conjugate beta-lyase / glutamine---phenylpyruvate transaminase: KYAT1, KYAT3.
